EMBL GEMs Yangia pacifica DSM 26894: Valine, leucine and isoleucine degradation
Organism: Yangia pacifica DSM 26894
5 reactions and 4 genes.
The model file names no subsystems; reactions are grouped by the subsystem or pathway that their identifiers have in BiGG, VMH, KEGG or MetaCyc, so a group may be only a fragment of its pathway.

reaction | equation | compartment | EC | gene rule | PMID
ECOAH12: 3-hydroxyacyl-CoA dehydratase (3-hydroxyisobutyryl-CoA) (mitochondria) | H2O + 2-Methylprop-2-enoyl-CoA => (S)-3-Hydroxyisobutyryl-CoA | cytosol | 4.2.1.17 | - | -
ECOAH9ir: 2 Methylprop 2 enoyl CoA  2 Methylbut 2 enoyl CoA | H2O + Trans-2-Methylbut-2-enoyl-CoA <=> (S)-3-Hydroxy-2-methylbutyryl-CoA | cytosol | 4.2.1.17 | WP_092430390.1 | -
HACD9: 3 hydroxyacyl CoA dehydrogenase  2 Methylacetoacetyl CoA | NAD+ + (S)-3-Hydroxy-2-methylbutyryl-CoA <=> H+ + NADH + 2-Methyl-3-acetoacetyl-CoA | cytosol | 1.1.1.35 | WP_092424193.1 | -
MACCOAT: 2-Methylacetyl-CoA thiolase | CoA + 2-Methyl-3-acetoacetyl-CoA => Acetyl-CoA + Propanoyl-CoA | cytosol | 2.3.1.9 | WP_092423612.1 or WP_092424191.1 | -
OIVD3: 2-oxoisovalerate dehydrogenase (acylating; 3-methyl-2-oxopentanoate) | (S)-3-Methyl-2-oxopentanoate + CoA + NAD+ => CO2 + NADH + 2-Methylbutanoyl-CoA | cytosol | 1.2.1.25 | - | -